Purine nucleoside salvage in Bacteroides stercorirosoris

Class: Purine metabolism. Proteins placed by automatic annotation (unreviewed entries).

Other members. Genes: SAMN05444350_12199 (A0A1M6I6T3)
